EMBL GEMs Chromohalobacter salexigens DSM 3043: Aromatic Acid Breakdown
Organism: Chromohalobacter salexigens DSM 3043
3 reactions and 3 genes.
The model file names no subsystems; reactions are grouped by the subsystem or pathway that their identifiers have in BiGG, VMH, KEGG or MetaCyc, so a group may be only a fragment of its pathway.

1. HPA permease (3HOXPACt2pp)
   H+ [periplasm] + 3 Hydroxyphenylacetic acid [periplasm] => H+ [cytosol] + 3 Hydroxyphenylacetic acid [cytosol]
   Genes: WP_011505461.1

2. HPA monooxygenase (3HPAOX), EC 1.14.14.9
   H+ + NADH + O2 + 3 Hydroxyphenylacetic acid => H2O + NAD+ + 3-4-Dihydroxyphenylacetate  (cytosol)

3. Phenylacetic acid transport via outer membrane porin (PACt1)
   Phenylacetic acid [extracellular space] <=> Phenylacetic acid [periplasm]
   Genes: CSAL_RS13015 or CSAL_RS13480

Genes: WP_011505461.1, CSAL_RS13015, CSAL_RS13480